Regulon: Kalax.0025s0018 targets
Species: Kalanchoe marnieriana
Database: PlantRegMap
Method: promoter scan with the factor's binding motif, no further support

Genes with the motif in their promoter (954):
Kalax.0013s0089 Kalax.0159s0072 Kalax.0028s0198 Kalax.0065s0094 Kalax.0119s0010 Kalax.0186s0038 Kalax.0031s0015 Kalax.0162s0012 Kalax.0335s0051 Kalax.0299s0033 Kalax.1194s0008 Kalax.0030s0071 Kalax.0795s0005 Kalax.0150s0061 Kalax.0451s0005 Kalax.0053s0054 Kalax.0605s0013 Kalax.0568s0007 Kalax.1008s0006 Kalax.0117s0021 Kalax.0360s0058 Kalax.0100s0075 Kalax.0136s0104 Kalax.0258s0058 Kalax.0121s0014
Kalax.0037s0121 Kalax.0020s0050 Kalax.0061s0044 Kalax.0060s0113 Kalax.1556s0005 Kalax.0196s0018 Kalax.0092s0026 Kalax.1263s0005 Kalax.0128s0025 Kalax.1644s0002 Kalax.0162s0011 Kalax.0479s0019 Kalax.0265s0014 Kalax.0056s0132 Kalax.0201s0013 Kalax.0386s0002 Kalax.0303s0032 Kalax.0030s0100 Kalax.1231s0002 Kalax.0146s0049 Kalax.0028s0155 Kalax.0061s0076 Kalax.0740s0006 Kalax.0072s0085 Kalax.1011s0014
Kalax.0379s0035 Kalax.0162s0028 Kalax.0298s0072 Kalax.0229s0040 Kalax.0043s0004 Kalax.0107s0035 Kalax.0205s0056 Kalax.0196s0087 Kalax.0517s0015 Kalax.0408s0010 Kalax.0982s0008 Kalax.0530s0018 Kalax.0157s0038 Kalax.0218s0033 Kalax.0210s0036 Kalax.0302s0008 Kalax.0006s0247 Kalax.0691s0001 Kalax.0302s0038 Kalax.0045s0153 Kalax.0292s0021 Kalax.0731s0021 Kalax.0020s0044 Kalax.0097s0050 Kalax.0670s0021
Kalax.0146s0057 Kalax.0277s0003 Kalax.0057s0104 Kalax.0660s0021 Kalax.1356s0003 Kalax.0213s0020 Kalax.0013s0170 Kalax.0711s0010 Kalax.0180s0060 Kalax.0314s0022 Kalax.0759s0004 Kalax.0044s0008 Kalax.0878s0016 Kalax.0028s0076 Kalax.1010s0003 Kalax.0218s0032 Kalax.0067s0116 Kalax.0009s0018 Kalax.0008s0151 Kalax.0164s0028 Kalax.0882s0005 Kalax.0158s0073 Kalax.0018s0060 Kalax.0092s0005 Kalax.0102s0050
Kalax.0149s0005 Kalax.0291s0033 Kalax.0016s0183 Kalax.0416s0008 Kalax.0087s0068 Kalax.0002s0223 Kalax.0204s0013 Kalax.0141s0010 Kalax.0654s0013 Kalax.0222s0014 Kalax.0044s0129 Kalax.0174s0036 Kalax.0492s0031 Kalax.0194s0040 Kalax.0132s0048 Kalax.1531s0001 Kalax.1300s0003 Kalax.0267s0034 Kalax.0014s0038 Kalax.0660s0035 Kalax.0681s0016 Kalax.0157s0061 Kalax.0538s0019 Kalax.1742s0002 Kalax.0104s0032
Kalax.0025s0122 Kalax.0608s0036 Kalax.0334s0008 Kalax.1353s0002 Kalax.0421s0040 Kalax.0225s0013 Kalax.0220s0004 Kalax.0134s0018 Kalax.0017s0165 Kalax.0061s0046 Kalax.1083s0009 Kalax.0135s0024 Kalax.0492s0003 Kalax.0409s0001 Kalax.0989s0001 Kalax.0250s0042 Kalax.0756s0009 Kalax.0195s0012 Kalax.0005s0207 Kalax.0032s0141 Kalax.0288s0027 Kalax.0937s0002 Kalax.0005s0300 Kalax.0213s0031 Kalax.0060s0025
Kalax.1043s0011 Kalax.0205s0002 Kalax.1420s0001 Kalax.0137s0051 Kalax.0847s0007 Kalax.0158s0074 Kalax.0793s0014 Kalax.0067s0027 Kalax.0058s0124 Kalax.0206s0048 Kalax.0223s0040 Kalax.0177s0034 Kalax.0008s0056 Kalax.0677s0021 Kalax.0036s0093 Kalax.0101s0021 Kalax.0027s0166 Kalax.0293s0024 Kalax.1031s0018 Kalax.0334s0049 Kalax.0351s0040 Kalax.0014s0177 Kalax.0101s0040 Kalax.0324s0018 Kalax.0048s0107
Kalax.0104s0039 Kalax.0197s0021 Kalax.0209s0003 Kalax.0166s0044 Kalax.0005s0280 Kalax.0561s0007 Kalax.0722s0020 Kalax.0174s0043 Kalax.0415s0018 Kalax.0499s0015 Kalax.0109s0014 Kalax.1043s0012 Kalax.0375s0032 Kalax.0066s0071 Kalax.1142s0007 Kalax.0034s0157 Kalax.0036s0109 Kalax.0290s0018 Kalax.0159s0014 Kalax.0275s0037 Kalax.0001s0149 Kalax.0440s0013 Kalax.0752s0009 Kalax.0225s0063 Kalax.1026s0010
Kalax.0351s0007 Kalax.0045s0097 Kalax.0036s0053 Kalax.0964s0003 Kalax.0108s0020 Kalax.0069s0098 Kalax.0164s0047 Kalax.0097s0081 Kalax.0005s0301 Kalax.0084s0010 Kalax.0458s0026 Kalax.0065s0016 Kalax.0225s0062 Kalax.0082s0049 Kalax.0399s0038 Kalax.0244s0044 Kalax.0020s0013 Kalax.0495s0007 Kalax.0306s0035 Kalax.0598s0014 Kalax.1004s0011 Kalax.0119s0052 Kalax.0326s0030 Kalax.0018s0141 Kalax.0100s0079
Kalax.0016s0076 Kalax.0186s0012 Kalax.0091s0091 Kalax.1200s0016 Kalax.0873s0012 Kalax.0179s0012 Kalax.0412s0022 Kalax.0063s0141 Kalax.0171s0044 Kalax.0496s0029 Kalax.0277s0050 Kalax.0356s0039 Kalax.0544s0019 Kalax.0064s0031 Kalax.0291s0024 Kalax.0230s0014 Kalax.0089s0033 Kalax.0130s0041 Kalax.0557s0016 Kalax.0218s0016 Kalax.0089s0084 Kalax.0363s0020 Kalax.1052s0008 Kalax.0611s0002 Kalax.0128s0023
Kalax.0001s0129 Kalax.0252s0024 Kalax.0081s0018 Kalax.0093s0092 Kalax.0164s0036 Kalax.0299s0003 Kalax.0368s0005 Kalax.0125s0040 Kalax.0094s0050 Kalax.0138s0043 Kalax.0252s0037 Kalax.0117s0086 Kalax.0092s0054 Kalax.0047s0101 Kalax.0008s0154 Kalax.0729s0015 Kalax.0415s0030 Kalax.0063s0097 Kalax.0269s0030 Kalax.0421s0055 Kalax.0310s0014 Kalax.0276s0020 Kalax.0949s0022 Kalax.0189s0051 Kalax.0130s0021
Kalax.0582s0023 Kalax.0377s0012 Kalax.0017s0013 Kalax.0175s0015 Kalax.0028s0154 Kalax.0071s0022 Kalax.0659s0002 Kalax.0104s0087 Kalax.0031s0035 Kalax.0479s0018 Kalax.0055s0099 Kalax.0535s0007 Kalax.0170s0061 Kalax.0147s0007 Kalax.1708s0001 Kalax.0167s0012 Kalax.0062s0092 Kalax.1788s0001 Kalax.0097s0028 Kalax.0139s0042 Kalax.0443s0012 Kalax.0271s0005 Kalax.0066s0069 Kalax.0544s0037 Kalax.0005s0221
Kalax.0001s0133 Kalax.0087s0017 Kalax.0140s0058 Kalax.0114s0039 Kalax.0055s0049 Kalax.0124s0071 Kalax.0427s0013 Kalax.0043s0061 Kalax.0091s0053 Kalax.0677s0022 Kalax.0894s0001 Kalax.0339s0022 Kalax.0132s0052 Kalax.1055s0001 Kalax.0041s0108 Kalax.0060s0051 Kalax.0435s0043 Kalax.0091s0002 Kalax.1167s0002 Kalax.0833s0013 Kalax.0052s0124 Kalax.0685s0001 Kalax.0550s0029 Kalax.0903s0009 Kalax.0262s0022
Kalax.0081s0012 Kalax.0009s0208 Kalax.0284s0014 Kalax.0470s0016 Kalax.0328s0019 Kalax.0109s0111 Kalax.0568s0006 Kalax.1142s0006 Kalax.0201s0039 Kalax.0143s0035 Kalax.0720s0018 Kalax.0021s0046 Kalax.0027s0043 Kalax.0089s0051 Kalax.0018s0061 Kalax.1007s0005 Kalax.0313s0029 Kalax.0702s0004 Kalax.0710s0008 Kalax.0180s0049 Kalax.0887s0003 Kalax.0001s0151 Kalax.0291s0005 Kalax.0541s0004 Kalax.0064s0122
Kalax.0213s0032 Kalax.0371s0055 Kalax.0995s0004 Kalax.0566s0014 Kalax.0064s0027 Kalax.0362s0039 Kalax.0315s0005 Kalax.0303s0031 Kalax.0008s0099 Kalax.0808s0002 Kalax.0020s0012 Kalax.0006s0232 Kalax.0075s0012 Kalax.0567s0032 Kalax.0112s0057 Kalax.0905s0010 Kalax.0005s0299 Kalax.0596s0032 Kalax.0053s0008 Kalax.0016s0037 Kalax.0013s0015 Kalax.0031s0050 Kalax.0036s0029 Kalax.0803s0018 Kalax.0089s0046
Kalax.0067s0113 Kalax.0008s0155 Kalax.0028s0023 Kalax.0669s0007 Kalax.0074s0059 Kalax.0092s0034 Kalax.0336s0045 Kalax.0743s0004 Kalax.0225s0024 Kalax.0053s0004 Kalax.1311s0003 Kalax.0288s0026 Kalax.0374s0003 Kalax.0655s0003 Kalax.0073s0001 Kalax.0558s0027 Kalax.1063s0005 Kalax.0235s0028 Kalax.0351s0009 Kalax.0183s0005 Kalax.0195s0039 Kalax.0810s0026 Kalax.0010s0252 Kalax.0181s0064 Kalax.0055s0131
Kalax.1006s0015 Kalax.0009s0175 Kalax.0246s0027 Kalax.0603s0014 Kalax.0895s0009 Kalax.0037s0084 Kalax.0072s0091 Kalax.0196s0017 Kalax.0605s0011 Kalax.0009s0013 Kalax.0002s0224 Kalax.0771s0015 Kalax.0005s0046 Kalax.0075s0015 Kalax.0277s0051 Kalax.0018s0085 Kalax.0095s0053 Kalax.0554s0027 Kalax.0654s0005 Kalax.0425s0013 Kalax.0408s0014 Kalax.0402s0029 Kalax.0800s0001 Kalax.0179s0052 Kalax.0558s0004
Kalax.0049s0069 Kalax.0415s0032 Kalax.0003s0119 Kalax.0058s0020 Kalax.0361s0028 Kalax.0757s0018 Kalax.0003s0220 Kalax.0062s0094 Kalax.0029s0158 Kalax.0093s0055 Kalax.0068s0106 Kalax.0022s0153 Kalax.0001s0101 Kalax.0182s0077 Kalax.0561s0019 Kalax.0530s0017 Kalax.0833s0014 Kalax.0172s0064 Kalax.0088s0066 Kalax.0158s0039 Kalax.0645s0004 Kalax.0184s0007 Kalax.0710s0024 Kalax.1139s0001 Kalax.0149s0020
Kalax.0200s0005 Kalax.0158s0036 Kalax.0828s0001 Kalax.0164s0065 Kalax.0132s0051 Kalax.0121s0008 Kalax.0593s0011 Kalax.0038s0153 Kalax.0520s0005 Kalax.0478s0022 Kalax.0895s0010 Kalax.0463s0011 Kalax.1383s0003 Kalax.0731s0002 Kalax.0308s0038 Kalax.0270s0052 Kalax.0444s0027 Kalax.1234s0005 Kalax.0044s0022 Kalax.0773s0033 Kalax.0491s0010 Kalax.0071s0031 Kalax.0044s0021 Kalax.0084s0035 Kalax.0375s0043
Kalax.0075s0073 Kalax.0309s0020 Kalax.0034s0033 Kalax.0116s0040 Kalax.0018s0190 Kalax.0782s0013 Kalax.1570s0003 Kalax.0190s0042 Kalax.0042s0108 Kalax.0515s0015 Kalax.0002s0042 Kalax.0332s0032 Kalax.0180s0020 Kalax.0049s0088 Kalax.0450s0008 Kalax.0747s0015 Kalax.0691s0013 Kalax.0029s0067 Kalax.0031s0060 Kalax.0151s0037 Kalax.0333s0049 Kalax.0241s0002 Kalax.0190s0040 Kalax.0529s0003 Kalax.0142s0059
Kalax.1142s0004 Kalax.0544s0036 Kalax.0445s0015 Kalax.0114s0116 Kalax.0467s0021 Kalax.1116s0007 Kalax.1135s0003 Kalax.0003s0017 Kalax.0782s0014 Kalax.0027s0097 Kalax.0665s0018 Kalax.0222s0018 Kalax.0753s0008 Kalax.0481s0033 Kalax.0545s0018 Kalax.0364s0005 Kalax.0057s0157 Kalax.0056s0046 Kalax.0011s0018 Kalax.0804s0005 Kalax.0049s0082 Kalax.0269s0027 Kalax.0608s0013 Kalax.0464s0015 Kalax.0010s0035
Kalax.0133s0018 Kalax.0090s0010 Kalax.0234s0033 Kalax.0714s0001 Kalax.0136s0064 Kalax.0215s0017 Kalax.0002s0036 Kalax.0618s0007 Kalax.0173s0053 Kalax.0469s0022 Kalax.0137s0014 Kalax.0114s0122 Kalax.0266s0049 Kalax.0677s0011 Kalax.0026s0061 Kalax.0008s0200 Kalax.0179s0050 Kalax.1312s0006 Kalax.0132s0081 Kalax.0048s0006 Kalax.0363s0002 Kalax.0546s0017 Kalax.0198s0031 Kalax.0885s0007 Kalax.0014s0139
Kalax.0740s0008 Kalax.0301s0009 Kalax.0068s0090 Kalax.0123s0047 Kalax.0811s0005 Kalax.0415s0006 Kalax.0646s0028 Kalax.0610s0020 Kalax.0400s0002 Kalax.0038s0105 Kalax.0002s0080 Kalax.0502s0025 Kalax.0066s0078 Kalax.0229s0068 Kalax.0199s0029 Kalax.0184s0006 Kalax.0071s0016 Kalax.1142s0009 Kalax.1308s0006 Kalax.0869s0004 Kalax.0178s0047 Kalax.0204s0014 Kalax.0298s0057 Kalax.0086s0102 Kalax.0478s0033
Kalax.0039s0063 Kalax.0278s0016 Kalax.0549s0035 Kalax.0228s0008 Kalax.0071s0015 Kalax.0265s0010 Kalax.0263s0066 Kalax.0394s0028 Kalax.0065s0010 Kalax.0324s0031 Kalax.0946s0006 Kalax.0527s0033 Kalax.0114s0103 Kalax.0496s0022 Kalax.0017s0159 Kalax.0027s0099 Kalax.0250s0043 Kalax.1684s0002 Kalax.0726s0015 Kalax.0646s0010 Kalax.0495s0014 Kalax.1383s0002 Kalax.0032s0085 Kalax.0069s0097 Kalax.0168s0074
Kalax.0199s0041 Kalax.0062s0007 Kalax.0022s0197 Kalax.0130s0102 Kalax.0536s0028 Kalax.0406s0020 Kalax.0835s0005 Kalax.0162s0065 Kalax.0279s0005 Kalax.0001s0235 Kalax.0042s0132 Kalax.0304s0046 Kalax.1048s0004 Kalax.1307s0001 Kalax.0261s0026 Kalax.0087s0069 Kalax.0382s0014 Kalax.1031s0001 Kalax.0978s0003 Kalax.0515s0016 Kalax.0439s0011 Kalax.0028s0013 Kalax.0259s0037 Kalax.0001s0087 Kalax.1030s0005
Kalax.0990s0008 Kalax.0109s0032 Kalax.0128s0006 Kalax.0285s0030 Kalax.0345s0039 Kalax.1214s0006 Kalax.0012s0143 Kalax.0011s0090 Kalax.0095s0035 Kalax.0180s0045 Kalax.0629s0022 Kalax.0480s0022 Kalax.0242s0018 Kalax.0670s0026 Kalax.0019s0005 Kalax.0225s0014 Kalax.0004s0206 Kalax.0742s0001 Kalax.0813s0004 Kalax.0012s0136 Kalax.0192s0029 Kalax.0107s0085 Kalax.0820s0003 Kalax.0179s0046 Kalax.0124s0046
Kalax.0708s0012 Kalax.0023s0077 Kalax.0034s0142 Kalax.0132s0092 Kalax.0982s0009 Kalax.0963s0014 Kalax.0009s0076 Kalax.0060s0111 Kalax.1670s0004 Kalax.0266s0033 Kalax.0236s0027 Kalax.0907s0015 Kalax.0299s0034 Kalax.1417s0002 Kalax.0495s0008 Kalax.0496s0028 Kalax.0765s0001 Kalax.0579s0004 Kalax.0538s0018 Kalax.0444s0026 Kalax.0173s0054 Kalax.0014s0163 Kalax.0699s0018 Kalax.0849s0009 Kalax.0321s0036
Kalax.0038s0087 Kalax.0044s0155 Kalax.0744s0011 Kalax.0136s0067 Kalax.0536s0025 Kalax.0006s0160 Kalax.0684s0007 Kalax.0011s0012 Kalax.0136s0081 Kalax.0473s0011 Kalax.0013s0093 Kalax.0033s0028 Kalax.0377s0027 Kalax.0503s0013 Kalax.0809s0005 Kalax.1426s0007 Kalax.0114s0108 Kalax.0201s0020 Kalax.0018s0059 Kalax.0308s0011 Kalax.0531s0009 Kalax.0592s0014 Kalax.0028s0040 Kalax.0598s0013 Kalax.0021s0118
Kalax.0759s0003 Kalax.0458s0009 Kalax.0640s0002 Kalax.0784s0005 Kalax.0278s0044 Kalax.0239s0044 Kalax.0375s0052 Kalax.0046s0010 Kalax.0367s0006 Kalax.0312s0023 Kalax.1437s0001 Kalax.0149s0058 Kalax.1276s0006 Kalax.0381s0029 Kalax.0403s0038 Kalax.0417s0016 Kalax.0565s0010 Kalax.0005s0248 Kalax.0302s0041 Kalax.0251s0015 Kalax.0958s0008 Kalax.0275s0038 Kalax.0937s0007 Kalax.1086s0005 Kalax.0905s0024
Kalax.1087s0003 Kalax.0121s0020 Kalax.0793s0029 Kalax.0493s0040 Kalax.0130s0082 Kalax.0060s0129 Kalax.0038s0166 Kalax.1620s0001 Kalax.0567s0033 Kalax.0023s0023 Kalax.0160s0013 Kalax.0063s0072 Kalax.0436s0017 Kalax.0130s0020 Kalax.0369s0013 Kalax.0135s0014 Kalax.1068s0014 Kalax.0011s0164 Kalax.0062s0091 Kalax.0872s0017 Kalax.1210s0001 Kalax.0297s0016 Kalax.0423s0004 Kalax.0572s0011 Kalax.0007s0019
Kalax.0120s0026 Kalax.1090s0003 Kalax.0906s0003 Kalax.0065s0071 Kalax.0462s0023 Kalax.0979s0005 Kalax.0638s0024 Kalax.0049s0109 Kalax.0439s0012 Kalax.0489s0006 Kalax.0004s0305 Kalax.0009s0001 Kalax.0461s0031 Kalax.0053s0088 Kalax.0905s0011 Kalax.0259s0020 Kalax.0195s0044 Kalax.0490s0034 Kalax.0322s0026 Kalax.0186s0037 Kalax.0522s0033 Kalax.0214s0004 Kalax.0152s0040 Kalax.0229s0063 Kalax.0279s0061
Kalax.0596s0012 Kalax.0041s0024 Kalax.1724s0001 Kalax.0054s0122 Kalax.0007s0090 Kalax.0813s0010 Kalax.0054s0061 Kalax.0400s0010 Kalax.0077s0066 Kalax.0798s0012 Kalax.0137s0001 Kalax.0061s0127 Kalax.0002s0108 Kalax.0234s0032 Kalax.0120s0048 Kalax.0237s0019 Kalax.0003s0255 Kalax.0332s0019 Kalax.0092s0099 Kalax.0678s0008 Kalax.0930s0004 Kalax.0492s0022 Kalax.0182s0055 Kalax.0089s0008 Kalax.0660s0022
Kalax.0042s0116 Kalax.0389s0020 Kalax.0388s0019 Kalax.0136s0118 Kalax.1302s0005 Kalax.2266s0001 Kalax.0349s0021 Kalax.0493s0037 Kalax.0114s0104 Kalax.0756s0004 Kalax.0103s0023 Kalax.0001s0077 Kalax.0220s0054 Kalax.0056s0118 Kalax.0043s0005 Kalax.0745s0002 Kalax.0020s0051 Kalax.0530s0016 Kalax.0479s0013 Kalax.0006s0038 Kalax.1432s0007 Kalax.0642s0007 Kalax.1466s0002 Kalax.0084s0026 Kalax.0189s0067
Kalax.0369s0034 Kalax.0807s0006 Kalax.0755s0014 Kalax.0062s0068 Kalax.0121s0016 Kalax.0035s0066 Kalax.0735s0010 Kalax.0588s0024 Kalax.0186s0013 Kalax.0018s0003 Kalax.0179s0048 Kalax.0181s0018 Kalax.0458s0018 Kalax.0464s0013 Kalax.0225s0052 Kalax.1206s0009 Kalax.0579s0003 Kalax.0093s0039 Kalax.0141s0028 Kalax.0429s0030 Kalax.0691s0015 Kalax.0163s0019 Kalax.0140s0086 Kalax.0217s0041 Kalax.0354s0029
Kalax.0345s0005 Kalax.0832s0004 Kalax.0177s0049 Kalax.0839s0009 Kalax.0066s0065 Kalax.1083s0011 Kalax.0028s0061 Kalax.0375s0020 Kalax.0363s0026 Kalax.0166s0041 Kalax.0821s0012 Kalax.0257s0028 Kalax.0005s0036 Kalax.0012s0166 Kalax.0375s0054 Kalax.0485s0002 Kalax.0008s0152 Kalax.0067s0094 Kalax.0198s0030 Kalax.0498s0002 Kalax.0011s0038 Kalax.0136s0103 Kalax.0124s0067 Kalax.0062s0049 Kalax.0166s0043
Kalax.0173s0048 Kalax.1675s0003 Kalax.0226s0003 Kalax.1523s0003 Kalax.1595s0002 Kalax.0322s0033 Kalax.0164s0004 Kalax.0293s0025 Kalax.0936s0007 Kalax.0397s0028 Kalax.0338s0018 Kalax.1403s0003 Kalax.0158s0077 Kalax.0722s0028 Kalax.0432s0026 Kalax.0364s0025 Kalax.0341s0049 Kalax.0132s0049 Kalax.0227s0042 Kalax.1269s0005 Kalax.0186s0062 Kalax.0493s0015 Kalax.0032s0086 Kalax.0740s0007 Kalax.0058s0021
Kalax.0913s0008 Kalax.0092s0016 Kalax.0053s0083 Kalax.0164s0057 Kalax.0999s0005 Kalax.0301s0027 Kalax.0019s0070 Kalax.0249s0013 Kalax.0181s0060 Kalax.0065s0047 Kalax.0032s0087 Kalax.0253s0050 Kalax.0846s0012 Kalax.0640s0001 Kalax.0451s0006 Kalax.0374s0021 Kalax.0004s0074 Kalax.0012s0005 Kalax.0057s0089 Kalax.0022s0179 Kalax.0021s0106 Kalax.0497s0006 Kalax.0467s0019 Kalax.0087s0016 Kalax.0657s0010
Kalax.0351s0006 Kalax.0807s0005 Kalax.0956s0007 Kalax.0265s0012 Kalax.0315s0020 Kalax.0081s0087 Kalax.0213s0026 Kalax.0253s0047 Kalax.0194s0003 Kalax.0003s0018 Kalax.0388s0017 Kalax.0013s0079 Kalax.0030s0122 Kalax.0901s0008 Kalax.0004s0114 Kalax.1155s0008 Kalax.1269s0006 Kalax.0139s0051 Kalax.0678s0010 Kalax.0661s0027 Kalax.0008s0015 Kalax.0024s0176 Kalax.0756s0008 Kalax.0213s0018 Kalax.0522s0020
Kalax.0006s0267 Kalax.0236s0049 Kalax.1178s0005 Kalax.0086s0067
